Cofactor and Prosthetic Group Biosynthesis in Meiothermus cerbereus DSM 11376
Subsystem of EMBL GEMs Meiothermus cerbereus DSM 11376, a genome-scale metabolic model of Meiothermus cerbereus DSM 11376. It holds 106 reactions and 79 genes.
The model file names no subsystems; reactions are grouped by the subsystem or pathway that their identifiers have in BiGG, VMH, KEGG or MetaCyc, so a group may be only a fragment of its pathway.

1. 4-aminobenzoate synthase (ADCL), EC 4.1.3.38
   4-amino-4-deoxychorismate -> 4-Aminobenzoate + H+ + Pyruvate  (cytosol)
   Genes: WP_084496074.1

2. Dihydropteroate synthase (DHPS2), EC 2.5.1.15
   4-Aminobenzoate + 6-hydroxymethyl-dihydropterin pyrophosphate -> Dihydropteroate + Diphosphate  (cytosol)
   Genes: WP_051529304.1

3. Dihydrofolate synthase (DHFS), EC 6.3.2.17
   ATP + Dihydropteroate + L-Glutamate -> ADP + 7,8-Dihydrofolate + H+ + Phosphate  (cytosol)
   Genes: WP_027876674.1 or WP_027878085.1 or WP_051529304.1

4. Dihydrofolate reductase (DHFR), EC 1.5.1.3
   7,8-Dihydrofolate + H+ + NADPH <-> NADP+ + 5,6,7,8-Tetrahydrofolate  (cytosol)
   Genes: WP_027877562.1

5. 1-deoxy-D-xylulose 5-phosphate synthase (DXPS), EC 2.2.1.7
   Glyceraldehyde 3-phosphate + H+ + Pyruvate -> CO2 + 1-deoxy-D-xylulose 5-phosphate  (cytosol)
   Genes: WP_027877892.1

6. 1-deoxy-D-xylulose reductoisomerase (DXPRIi), EC 1.1.1.267
   1-deoxy-D-xylulose 5-phosphate + H+ + NADPH -> 2-C-methyl-D-erythritol 4-phosphate + NADP+  (cytosol)
   Genes: WP_027877521.1

7. 2-C-methyl-D-erythritol 4-phosphate cytidylyltransferase (MEPCT), EC 2.7.7.60
   2-C-methyl-D-erythritol 4-phosphate + CTP + H+ -> 4-(cytidine 5'-diphospho)-2-C-methyl-D-erythritol + Diphosphate  (cytosol)
   Genes: WP_027876753.1

8. 4-(cytidine 5'-diphospho)-2-C-methyl-D-erythritol kinase (CDPMEK), EC 2.7.1.148
   4-(cytidine 5'-diphospho)-2-C-methyl-D-erythritol + ATP -> 2-phospho-4-(cytidine 5'-diphospho)-2-C-methyl-D-erythritol + ADP + H+  (cytosol)
   Genes: WP_027876754.1

9. 2-C-methyl-D-erythritol 2,4-cyclodiphosphate synthase (MECDPS), EC 4.6.1.12
   2-phospho-4-(cytidine 5'-diphospho)-2-C-methyl-D-erythritol -> 2-C-methyl-D-erythritol 2,4-cyclodiphosphate + CMP  (cytosol)
   Genes: WP_027878128.1

10. 2C-methyl-D-erythritol 2,4 cyclodiphosphate dehydratase (MECDPDH2)
   2-C-methyl-D-erythritol 2,4-cyclodiphosphate + NADH -> 1-hydroxy-2-methyl-2-(E)-butenyl 4-diphosphate + H2O + NAD+  (cytosol)
   Genes: WP_027878243.1

11. 1-hydroxy-2-methyl-2-(E)-butenyl 4-diphosphate reductase (dmpp) (DMPPS), EC 1.17.1.2
   H+ + 1-hydroxy-2-methyl-2-(E)-butenyl 4-diphosphate + NADH -> Dimethylallyl diphosphate + H2O + NAD+  (cytosol)
   Genes: WP_027877334.1 or WP_027878339.1

12. Dimethylallyltranstransferase (DMATT), EC 2.5.1.1
   Dimethylallyl diphosphate + Isopentenyl diphosphate -> Geranyl diphosphate + Diphosphate  (cytosol)
   Genes: WP_027876272.1 or WP_027877864.1

13. Geranyltranstransferase (GRTT), EC 2.5.1.10
   Geranyl diphosphate + Isopentenyl diphosphate -> Farnesyl diphosphate + Diphosphate  (cytosol)
   Genes: WP_027876272.1 or WP_027876284.1 or WP_027877864.1 or WP_084495980.1

14. Heme O synthase (HEMEOS), EC 2.5.1.-
   Farnesyl diphosphate + H2O + Protoheme -> Heme O + Diphosphate  (cytosol)
   Genes: WP_027876463.1

15. Octaprenyl pyrophosphate synthase (OCTDPS), EC 2.5.1.90
   Farnesyl diphosphate + 5 Isopentenyl diphosphate -> All-trans-Octaprenyl diphosphate + 5 Diphosphate  (cytosol)
   Genes: WP_027876272.1

16. 1,4-dihydroxy-2-naphthoate octaprenyltransferase (DHNAOT)
   1,4-Dihydroxy-2-naphthoate + All-trans-Octaprenyl diphosphate -> 2-Demethylmenaquinone 8 + CO2 + H+ + Diphosphate  (cytosol)

17. S-adenosylmethione:2-demethylmenaquinone methyltransferase (AMMQT8_2)
   2-Demethylmenaquinone 8 + S-Adenosyl-L-methionine -> S-Adenosyl-L-homocysteine + H+ + Menaquinone 8  (cytosol)
   Genes: WP_027876285.1

18. Undecaprenyl diphosphate synthase (UDCPDPS), EC 2.5.1, 2.5.1.31, 2.5.1.
   Farnesyl diphosphate + 8 Isopentenyl diphosphate -> 8 Diphosphate + Undecaprenyl diphosphate  (cytosol)
   Genes: WP_084495980.1

19. Isopentenyl-diphosphate D-isomerase (IPDDI), EC 5.3.3.2
   Isopentenyl diphosphate <-> Dimethylallyl diphosphate  (cytosol)
   Genes: WP_027876832.1

20. 1-hydroxy-2-methyl-2-(E)-butenyl 4-diphosphate reductase (ipdp) (IPDPS), EC 1.17.1.2
   H+ + 1-hydroxy-2-methyl-2-(E)-butenyl 4-diphosphate + NADH -> H2O + Isopentenyl diphosphate + NAD+  (cytosol)
   Genes: WP_027877334.1 or WP_027878339.1

21. Pyridoxine 5'-phosphate synthase (PDX5PS)
   1-deoxy-D-xylulose 5-phosphate + NAD+ + O-Phospho-4-hydroxy-L-threonine -> CO2 + H+ + 2 H2O + NADH + Pyridoxine 5'-phosphate + Phosphate  (cytosol)

22. Pyridoxine 5'-phosphate oxidase (PDX5POi), EC 1.4.3.5
   O2 + Pyridoxine 5'-phosphate -> Hydrogen peroxide + Pyridoxal 5'-phosphate  (cytosol)
   Genes: WP_027877085.1 or WP_027877903.1

23. D-alanine transaminase (ALATA_D2)
   D-Alanine + Pyridoxal 5'-phosphate -> Pyridoxamine 5'-phosphate + Pyruvate  (cytosol)

24. Hypothetical enyme (HYPOE), EC 3.1.3.74
   H2O + Pyridoxamine 5'-phosphate -> Phosphate + Pyridoxamine  (cytosol)

25. Pyridoxamine 5'-phosphate oxidase (PYAM5PO), EC 1.4.3.5
   H2O + O2 + Pyridoxamine 5'-phosphate -> Hydrogen peroxide + Ammonium + Pyridoxal 5'-phosphate  (cytosol)
   Genes: WP_027877085.1 or WP_027877903.1

26. Pyridoxal 5-phosphate phosphatase (PYDXPP), EC 3.1.3.74
   H2O + Pyridoxal 5'-phosphate -> Phosphate + Pyridoxal  (cytosol)
   Genes: WP_027876611.1 or WP_027876612.1

27. Pyridoxal kinase (PYDXK), EC 2.7.1.35
   ATP + Pyridoxal -> ADP + H+ + Pyridoxal 5'-phosphate  (cytosol)

28. Pyridoxine 5-phosphate phosphatase (PDXPP), EC 3.1.3.74
   H2O + Pyridoxine 5'-phosphate -> Phosphate + Pyridoxine  (cytosol)
   Genes: WP_027876611.1 or WP_027876612.1

29. S-adenosylmethione:2-demthylmenaquinole methyltransferase (menaquinone 8) (AMMQLT8), EC 2.1.1.163
   2-Demethylmenaquinol 8 + S-Adenosyl-L-methionine -> S-Adenosyl-L-homocysteine + H+ + Menaquinol 8  (cytosol)
   Genes: WP_027876285.1 or WP_027876481.1 or WP_027878372.1

30. Aspartate 1-decarboxylase (ASP1DC), EC 4.1.1.15
   L-Aspartate + H+ -> Beta-Alanine + CO2  (cytosol)
   Genes: WP_027878351.1

31. Pantothenate synthase (PANTS), EC 6.3.2.1
   Beta-Alanine + ATP + (R)-Pantoate -> AMP + H+ + (R)-Pantothenate + Diphosphate  (cytosol)

32. Pantothenate kinase (PNTK), EC 2.7.1.33
   ATP + (R)-Pantothenate -> D-4'-Phosphopantothenate + ADP + H+  (cytosol)
   Genes: WP_027876136.1 or WP_027876671.1

33. Phosphopantothenate-cysteine ligase (PPNCL2), EC 6.3.2.5
   D-4'-Phosphopantothenate + CTP + L-Cysteine -> N-((R)-4-Phosphopantothenoyl)-L-cysteine + CMP + H+ + Diphosphate  (cytosol)
   Genes: WP_027876670.1

34. Phosphopantothenoylcysteine decarboxylase (PPCDC), EC 4.1.1.36
   N-((R)-4-Phosphopantothenoyl)-L-cysteine + H+ -> CO2 + Pantetheine 4'-phosphate  (cytosol)
   Genes: WP_027876670.1

35. Pantetheine-phosphate adenylyltransferase (PTPATi), EC 2.7.7.3
   ATP + H+ + Pantetheine 4'-phosphate -> Dephospho-CoA + Diphosphate  (cytosol)
   Genes: WP_027877428.1

36. Dephospho-CoA kinase (DPCOAK), EC 2.7.1.24
   ATP + Dephospho-CoA -> ADP + CoA + H+  (cytosol)
   Genes: WP_027876568.1

37. Biotin synthase (BTS3r), EC 2.8.1.6
   Dethiobiotin + 2 Sulfur <-> Biotin + Hydrogen sulfide  (cytosol)

38. Cyclic pyranopterin monophosphate synthase (CPMPS), EC 4.1.99.18
   GTP + H2O -> Cyclic pyranopterin monophosphate + Diphosphate  (cytosol)
   Genes: WP_027876166.1 and WP_027878505.1

39. Molybdopterin synthase (MPTS)
   Cyclic pyranopterin monophosphate + Cu2+ + 2 MoaD Protein with thiocarboxylate -> 5 H+ + 2 MoaD Protein with carboxylate + Molybdopterin  (cytosol)

40. Molybdopterin synthase sulfurylase (MPTSS)
   ATP + H+ + MoaD Protein with carboxylate -> MoaD Protein with bound AMP + Diphosphate  (cytosol)

41. MoaD sulfuration (nadh, assumed) (MOADSUx)
   IscS with bound sulfur + MoaD Protein with bound AMP + NADH -> AMP + IscS sulfur acceptor protein + MoaD Protein with thiocarboxylate + NAD+  (cytosol)

42. ISC Cysteine desulfuration (ICYSDS)
   L-Cysteine + IscS sulfur acceptor protein -> L-Alanine + IscS with bound sulfur  (cytosol)
   Genes: WP_027878015.1

43. ISC [2Fe-2S] regeneration (I2FE2SR)
   [2Fe-1S] desulfurated iron-sulfur cluster + IscS with bound sulfur + IscU scaffold protein -> 4 H+ + IscS sulfur acceptor protein + IscU with bound [2Fe-2S] cluster  (cytosol)
   Genes: WP_027876189.1 and WP_027878015.1

44. ISC [2Fe-2S] Synthesis II (I2FE2SS2)
   FADH2 + 2 Fe2+ + 2 IscS with bound sulfur + IscU with bound [2Fe-2S] cluster -> FAD + 6 H+ + 2 IscS sulfur acceptor protein + IscU with two bound [2Fe-2S] clusters  (cytosol)
   Genes: WP_027876189.1 and WP_027878015.1

45. ISC [4Fe-4S] Reduction (I4FE4SR)
   FADH2 + 2 H+ + IscU with two bound [2Fe-2S] clusters -> FAD + IscU with bound [4Fe-4S] cluster  (cytosol)
   Genes: WP_027876189.1 or (WP_027876189.1 and WP_027878015.1)

46. ISC [4Fe-4S] Transfer (I4FE4ST)
   4 H+ + IscU with bound [4Fe-4S] cluster -> [4Fe-4S] iron-sulfur cluster + IscU scaffold protein  (cytosol)
   Genes: WP_027876189.1 and WP_027878015.1

47. Lipoate synthase (LIPOS)
   [4Fe-4S] iron-sulfur cluster + 2 S-Adenosyl-L-methionine + H+ + NAD+ + Octanoate (protein bound) -> [2Fe-2S] iron-sulfur cluster + 2 5'-Deoxyadenosine + 2 Fe2+ + Lipoate (protein bound) + 2 L-Methionine + NADH  (cytosol)
   Genes: WP_027877508.1

48. Biotin synthase (BTS5)
   [2Fe-2S] iron-sulfur cluster + S-Adenosyl-L-methionine + Dethiobiotin -> [2Fe-1S] desulfurated iron-sulfur cluster + Biotin + 5'-Deoxyadenosine + H+ + L-Methionine  (cytosol)

49. 5'-deoxyadenosine nuclosidase (5DOAN)
   5'-Deoxyadenosine + H2O -> 5'-deoxyribose + Adenine  (cytosol)

50. Ferrochelatase (FCLT), EC 4.99.1.1
   Fe2+ + Protoporphyrin -> 2 H+ + Protoheme  (cytosol)

51. ISC [2Fe-2S] Transfer (I2FE2ST)
   4 H+ + IscU with bound [2Fe-2S] cluster -> [2Fe-2S] iron-sulfur cluster + IscU scaffold protein  (cytosol)
   Genes: WP_027876189.1 and WP_027878015.1

52. Molybdopterin adenylyltransferase (MPTAT), EC 2.7.7.75
   ATP + H+ + Molybdopterin -> Adenylated molybdopterin + Diphosphate  (cytosol)
   Genes: WP_027876354.1

53. Bis-molybdenum cofactor synthase (BMOCOS)
   Molybdenum cofactor + Adenylated molybdopterin -> AMP + Bis-molybdenum cofactor + Cu2+  (cytosol)
   Genes: WP_027876833.1

54. Bis-molybdopterin guanine dinucleotide synthase (single GDP) (BMOGDS1)
   Bis-molybdenum cofactor + GTP + H+ -> Bis-molybdopterin mono-guanine dinucleotide + Diphosphate  (cytosol)
   Genes: WP_027877013.1

55. Bis-molybdopterin guanine dinucleotide synthase (BMOGDS2)
   Bis-molybdopterin mono-guanine dinucleotide + GTP + H+ -> Bis-molybdopterin guanine dinucleotide + Diphosphate  (cytosol)
   Genes: WP_027877013.1

56. Molybdenum cofactor synthase (MOCOS)
   2 H+ + Molybdate + Adenylated molybdopterin -> AMP + Cu2+ + H2O + Molybdenum cofactor  (cytosol)
   Genes: WP_027876833.1

57. 3,4-Dihydroxy-2-butanone-4-phosphate synthase (DB4PS), EC 4.1.99.12
   D-Ribulose 5-phosphate -> 3,4-dihydroxy-2-butanone 4-phosphate + Formate + H+  (cytosol)
   Genes: WP_027877721.1

58. Riboflavin synthase (RBFSa), EC 2.5.1.78
   4-(1-D-Ribitylamino)-5-aminouracil + 3,4-dihydroxy-2-butanone 4-phosphate -> 6,7-Dimethyl-8-(1-D-ribityl)lumazine + 2 H2O + Phosphate  (cytosol)
   Genes: WP_027877718.1 or (WP_027877718.1 and WP_027877720.1)

59. Riboflavin synthase (RBFSb), EC 2.5.1.9
   2 6,7-Dimethyl-8-(1-D-ribityl)lumazine -> 4-(1-D-Ribitylamino)-5-aminouracil + Riboflavin  (cytosol)
   Genes: WP_027877718.1 or WP_027877720.1 or (WP_027877718.1 and WP_027877720.1)

60. Riboflavin kinase (RBFK), EC 2.7.1.26
   ATP + Riboflavin -> ADP + FMN + H+  (cytosol)
   Genes: WP_084496006.1

61. FMN adenylyltransferase (FMNAT), EC 2.7.7.2
   ATP + FMN + H+ -> FAD + Diphosphate  (cytosol)
   Genes: WP_084496006.1

62. FMN reductase (FMNRx), EC 1.5.1.42
   FMN + H+ + NADH -> Reduced FMN + NAD+  (cytosol)
   Genes: WP_027878309.1

63. Erythrose 4-phosphate dehydrogenase (E4PD), EC 1.2.1.72
   D-Erythrose 4-phosphate + H2O + NAD+ <-> 4-Phospho-D-erythronate + 2 H+ + NADH  (cytosol)
   Genes: WP_027876204.1

64. Erythronate 4-phosphate (4per) dehydrogenase (PERD), EC 1.1.1.290
   4-Phospho-D-erythronate + NAD+ <-> H+ + NADH + 2-Oxo-3-hydroxy-4-phosphobutanoate  (cytosol)
   Genes: WP_027876378.1

65. O-Phospho-4-hydroxy-L-threonine:2-oxoglutarate aminotransferase (OHPBAT), EC 2.6.1.52
   L-Glutamate + 2-Oxo-3-hydroxy-4-phosphobutanoate <-> 2-Oxoglutarate + O-Phospho-4-hydroxy-L-threonine  (cytosol)

66. 4-Hydroxy-L-threonine synthase (4HTHRS), EC 4.2.3.1
   H2O + O-Phospho-4-hydroxy-L-threonine -> 4-Hydroxy-L-threonine + Phosphate  (cytosol)
   Genes: WP_027875903.1

67. 4-Hydroxy-L-threonine kinase (4HTHRK), EC 2.7.1
   4-Hydroxy-L-threonine + ATP -> ADP + H+ + O-Phospho-4-hydroxy-L-threonine  (cytosol)

68. FAD reductase (FADRx), EC 1.5.1.45
   FAD + H+ + NADH -> FADH2 + NAD+  (cytosol)
   Genes: WP_027877386.1

69. GDP diphosphokinase (GDPDPK), EC 2.7.6.5
   ATP + GDP -> AMP + H+ + Guanosine 3',5'-bis(diphosphate)  (cytosol)
   Genes: WP_051529352.1

70. Guanosine-3',5'-bis(diphosphate) 3'-diphosphatase (PPGPPDP), EC 3.1.7.2
   H2O + Guanosine 3',5'-bis(diphosphate) -> GDP + Diphosphate  (cytosol)
   Genes: WP_027878081.1

71. Glutathione oxidoreductase (GTHOr), EC 1.8.1.7
   Oxidized glutathione + H+ + NADPH <-> 2 Reduced glutathione + NADP+  (cytosol)

72. GTP cyclohydrolase I (GTPCI), EC 3.5.4.16
   GTP + H2O -> 2-Amino-4-hydroxy-6-(erythro-1,2,3-trihydroxypropyl)dihydropteridine triphosphate + Formate + H+  (cytosol)
   Genes: WP_084495998.1

73. Dihydroneopterin triphosphate pyrophosphatase (DNTPPA), EC 3.6.1.67
   2-Amino-4-hydroxy-6-(erythro-1,2,3-trihydroxypropyl)dihydropteridine triphosphate + H2O -> Dihydroneopterin monophosphate + H+ + Diphosphate  (cytosol)
   Genes: WP_027876244.1 or WP_027876834.1

74. Dihydroneopterin monophosphate dephosphorylase (DNMPPA), EC 3.6.1.-
   Dihydroneopterin monophosphate + H2O -> Dihydroneopterin + Phosphate  (cytosol)
   Genes: WP_027876548.1 or WP_027876834.1

75. Dihydroneopterin aldolase reversible (DHNPA2r), EC 4.1.2.25
   Dihydroneopterin <-> 6-hydroxymethyl dihydropterin + Glycolaldehyde  (cytosol)
   Genes: WP_027877418.1

76. 6-hydroxymethyl-dihydropterin pyrophosphokinase (HPPK2), EC 2.7.6.3
   6-hydroxymethyl dihydropterin + ATP -> 6-hydroxymethyl-dihydropterin pyrophosphate + AMP + H+  (cytosol)
   Genes: WP_051529305.1

77. GTP cyclohydrolase II (25drapp) (GTPCII2), EC 3.5.4.25
   GTP + 3 H2O -> 2,5-Diamino-6-(ribosylamino)-4-(3H)-pyrimidinone 5'-phosphate + Formate + 2 H+ + Diphosphate  (cytosol)
   Genes: WP_027877721.1

78. Diaminohydroxyphosphoribosylaminopryrimidine deaminase (25drapp) (DHPPDA2), EC 3.5.4.26
   2,5-Diamino-6-(ribosylamino)-4-(3H)-pyrimidinone 5'-phosphate + H+ + H2O -> 5-Amino-6-(5'-phosphoribosylamino)uracil + Ammonium  (cytosol)
   Genes: WP_027877719.1

79. 5-amino-6-(5-phosphoribosylamino)uracil reductase (APRAUR), EC 1.1.1.193
   5-Amino-6-(5'-phosphoribosylamino)uracil + H+ + NADPH -> 5-Amino-6-(5'-phosphoribitylamino)uracil + NADP+  (cytosol)
   Genes: WP_027877719.1

80. Pyrimidine phosphatase (PMDPHT), EC 3.1.3.-
   5-Amino-6-(5'-phosphoribitylamino)uracil + H2O -> 4-(1-D-Ribitylamino)-5-aminouracil + Phosphate  (cytosol)

81. GTP diphosphokinase (GTPDPK), EC 2.7.6.5
   ATP + GTP -> AMP + Guanosine 3'-diphosphate 5'-triphosphate + H+  (cytosol)
   Genes: WP_051529352.1

82. Guanosine 3'-diphosphate 5'-triphosphate 3'-diphosphatase (GDPTPDP), EC 3.1.7.2
   Guanosine 3'-diphosphate 5'-triphosphate + H2O -> GTP + Diphosphate  (cytosol)
   Genes: WP_027878081.1

83. Isochorismate synthase (ICHORS), EC 5.4.4.2
   Chorismate <-> Isochorismate  (cytosol)

84. Lipoyl(octanoyl) transferase (LIPOCT)
   H+ + Octanoyl-ACP (n-C8:0ACP) -> Acyl carrier protein + Octanoate (protein bound)  (cytosol)
   Genes: WP_027877507.1

85. 3-methyl-2-oxobutanoate hydroxymethyltransferase (MOHMT), EC 2.1.2.11
   3-Methyl-2-oxobutanoate + H2O + 5,10-Methylenetetrahydrofolate -> 2-Dehydropantoate + 5,6,7,8-Tetrahydrofolate  (cytosol)

86. 2-dehydropantoate 2-reductase (DPR), EC 1.1.1.169
   2-Dehydropantoate + H+ + NADPH -> NADP+ + (R)-Pantoate  (cytosol)
   Genes: WP_027877473.1

87. NAD diphosphatase (NADDP), EC 3.6.1.9
   H2O + NAD+ -> AMP + 2 H+ + NMN  (cytosol)
   Genes: WP_036259694.1

88. Nicotinamide-nucleotide adenylyltransferase (NMNAT), EC 2.7.7.18
   ATP + H+ + NMN -> NAD+ + Diphosphate  (cytosol)
   Genes: WP_027876862.1

89. NAD synthase (nh3) (NADS1), EC 6.3.1.5
   ATP + Deamino-NAD+ + Ammonium -> AMP + H+ + NAD+ + Diphosphate  (cytosol)

90. O-succinylbenzoate-CoA synthase (SUCBZS), EC 4.2.1.113
   2-Succinyl-6-hydroxy-2,4-cyclohexadiene-1-carboxylate -> H2O + O-Succinylbenzoate  (cytosol)
   Genes: WP_027878353.1

91. O-succinylbenzoate-CoA ligase (SUCBZL), EC 6.2.1.26
   ATP + CoA + O-Succinylbenzoate -> AMP + Diphosphate + O-Succinylbenzoyl-CoA  (cytosol)
   Genes: WP_027878392.1

92. 1,4-dihydroxy-2-napthoyl-CoA synthase (DHNCOAS)
   H+ + O-Succinylbenzoyl-CoA -> 1,4-dihydroxy-2-napthoyl-CoA + H2O  (cytosol)

93. 1,4-dihydroxy-2-napthoyl-CoA thioesterase (DHNCOAT)
   1,4-dihydroxy-2-napthoyl-CoA + H2O -> CoA + 1,4-Dihydroxy-2-naphthoate + H+  (cytosol)
   Genes: WP_027876573.1

94. Thiamine kinase (TMK), EC 2.7.1.89
   ATP + Thiamin -> ADP + H+ + Thiamin monophosphate  (cytosol)

95. Thiamine-phosphate kinase (TMPK), EC 2.7.4.16
   ATP + Thiamin monophosphate -> ADP + Thiamine diphosphate  (cytosol)

96. Thiamin pyrophosphatase (TDP), EC 3.6.1.15
   H2O + Thiamine diphosphate -> H+ + Phosphate + Thiamin monophosphate  (cytosol)
   Genes: WP_051529383.1

97. Coproporphyrinogen oxidase (O2 required) (CPPPGO), EC 1.3.3.3
   Coproporphyrinogen III + 2 H+ + O2 -> 2 CO2 + 2 H2O + Protoporphyrinogen IX  (cytosol)
   Genes: WP_027877547.1

98. Protoporphyrinogen oxidase (aerobic) (PPPGO), EC 1.3.3.4
   1.5 O2 + Protoporphyrinogen IX -> 3 H2O + Protoporphyrin  (cytosol)
   Genes: WP_027876646.1 or WP_027877059.1

99. Oxygen Independent coproporphyrinogen-III oxidase (CPPPGO2), EC 1.3.99.22
   2 S-Adenosyl-L-methionine + Coproporphyrinogen III -> 2 CO2 + 2 5'-Deoxyadenosine + 2 L-Methionine + Protoporphyrinogen IX  (cytosol)
   Genes: WP_027876452.1 or WP_027877547.1

100. Glutamate-1-semialdehyde aminotransferase (G1SAT), EC 5.4.3.8
   L-Glutamate 1-semialdehyde <-> 5-Amino-4-oxopentanoate  (cytosol)
   Genes: WP_027876656.1 or WP_027877032.1

101. Porphobilinogen synthase (PPBNGS), EC 4.2.1.24
   2 5-Amino-4-oxopentanoate -> H+ + 2 H2O + Porphobilinogen  (cytosol)
   Genes: WP_027876652.1

102. Hydroxymethylbilane synthase (HMBS), EC 4.3.1.8
   H2O + 4 Porphobilinogen -> Hydroxymethylbilane + 4 Ammonium  (cytosol)
   Genes: WP_027876474.1 or WP_027876654.1

103. Uroporphyrinogen-III synthase (UPP3S), EC 4.2.1.75
   Hydroxymethylbilane -> H2O + Uroporphyrinogen III  (cytosol)
   Genes: WP_027876653.1

104. Uroporphyrinogen decarboxylase (uroporphyrinogen III) (UPPDC1), EC 4.1.1.37
   4 H+ + Uroporphyrinogen III -> 4 CO2 + Coproporphyrinogen III  (cytosol)
   Genes: WP_027876649.1

105. Glutamyl-tRNA reductase (GLUTRR), EC 1.2.1.70
   L-Glutamyl-tRNA(Glu) + H+ + NADPH -> L-Glutamate 1-semialdehyde + NADP+ + TRNA (Glu)  (cytosol)
   Genes: WP_027876655.1

106. Glutamyl-tRNA synthetase (GLUTRS), EC 6.1.1.24
   ATP + L-Glutamate + TRNA (Glu) -> AMP + L-Glutamyl-tRNA(Glu) + Diphosphate  (cytosol)
   Genes: WP_027876073.1

Genes: WP_027875903.1, WP_084496074.1, WP_027876285.1, WP_027876481.1, WP_027878372.1, WP_027877719.1, WP_027878351.1, WP_027876833.1, WP_027877013.1, WP_027876754.1, WP_027876166.1, WP_027878505.1, WP_027877547.1, WP_027876452.1, WP_027877721.1, WP_027877562.1, WP_027876674.1, WP_027878085.1, WP_051529304.1, WP_027876573.1, WP_027877418.1, WP_027876272.1, WP_027877864.1, WP_027877334.1, WP_027878339.1, WP_027876548.1, WP_027876834.1, WP_027876244.1, WP_027876568.1, WP_027877473.1, WP_027877521.1, WP_027877892.1, WP_027876204.1, WP_027877386.1, WP_084496006.1, WP_027878309.1, WP_027876656.1, WP_027877032.1, WP_051529352.1, WP_027878081.1, WP_027876655.1, WP_027876073.1, WP_027876284.1, WP_084495980.1, WP_084495998.1, WP_027876463.1, WP_027876474.1, WP_027876654.1, WP_051529305.1, WP_027876189.1, WP_027878015.1, WP_027876832.1, WP_027877507.1, WP_027877508.1, WP_027878243.1, WP_027878128.1, WP_027876753.1, WP_027876354.1, WP_036259694.1, WP_027876862.1, WP_027877085.1, WP_027877903.1, WP_027876611.1, WP_027876612.1, WP_027876378.1, WP_027876136.1, WP_027876671.1, WP_027876652.1, WP_027876670.1, WP_027876646.1, WP_027877059.1, WP_027877428.1, WP_027877718.1, WP_027877720.1, WP_027878392.1, WP_027878353.1, WP_051529383.1, WP_027876653.1, WP_027876649.1